One subsystem of EMBL GEMs Aureimonas frigidaquae JCM 14755, a genome-scale metabolic model of Aureimonas frigidaquae JCM 14755: 3 reactions and 6 genes.
The model file names no subsystems; reactions are grouped by the subsystem or pathway that their identifiers have in BiGG, VMH, KEGG or MetaCyc, so a group may be only a fragment of its pathway.

- Glycolate + O2 → Glyoxylate + Hydrogen peroxide in the cytosol. Glycolate oxidase (EC 1.1.3.15), encoded by WP_062229407.1 and WP_062229408.1 and WP_062229409.1.
- Glyoxylate + H2O + NAD+ → 2 H+ + NADH + Oxalate in the cytosol. Glyoxylate oxidase, encoded by WP_062227561.1 or WP_062229185.1.
- Glyoxylate + H2O + O2 → H+ + Hydrogen peroxide + Oxalate in the cytosol. Glyoxylate dehydrogenase (EC 1.2.3.5), encoded by WP_062229482.1.

Subsystem: Glyoxylate and dicarboxylate metabolism